# Pyruvate metabolism - Legionella sp. PC997
KEGG pathway legi00620
Organism: Legionella sp. PC997 (Prokaryotes > Bacteria > other Gammaproteobacteria > Legionella)
Projected from a reference pathway through KEGG orthologs, so not all of it need apply to this organism.
Only part of this genome's gene assignments is listed here.
Class: Metabolism > Carbohydrate metabolism

## Reactions
* (S)-Malate <=> Pyruvate + CO2. (S)-Malate + NADP+ <=> Pyruvate + CO2 + NADPH + H+ (R00216, EC 1.1.1.40). Catalysed by malate dehydrogenase (oxaloacetate-decarboxylating)(NADP+): HBNCFIEN_02457.
